Organism: Salana multivorans. Proteins placed by automatic annotation (unreviewed entries).

Sub-pathway: D-xylulose 5-phosphate from L-arabinose (bacterial route)
Step 1 of 3: L-arabinose isomerase (EC 5.3.1.4). Genes: araA (EDD28_0564, A0A3N2D875)
  beta-L-arabinopyranose = L-ribulose [RHEA:14821]
Step 2 of 3: ribulokinase (EC 2.7.1.16). Genes: EDD28_1049 (A0A3N2DAJ0)
  L-ribulose + ATP = L-ribulose 5-phosphate + ADP + H(+) [RHEA:22072]

Pathway: L-arabinose degradation via L-ribulose (carbohydrate degradation) in Salana multivorans.
